Galactose metabolism in Caballeronia novacaledonica

Class: Carbohydrate metabolism. Proteins placed by automatic annotation (unreviewed entries).

Member: UDP-glucose 4-epimerase (EC 5.1.3.2). Genes: NOV72_03068 (A0A2U3I6R0)
  UDP-alpha-D-glucose = UDP-alpha-D-galactose [RHEA:22168]
